Organism: Thellungiella parvula
Source: PlantRegMap
Method: promoter motif matches that lie in conserved elements or pass the FunTFBS conservation filter

Targets with a functional binding site (FunTFBS) (29):
Tp1g09460, Tp1g12670, Tp1g18340, Tp1g20220, Tp1g21170, Tp1g27620, Tp2g12910, Tp2g22890, Tp2g30080, Tp3g00790, Tp3g12690, Tp3g13150, Tp3g24230, Tp3g24920, Tp3g29240, Tp3g31930, Tp4g08770, Tp4g12840, Tp5g03140, Tp5g05780, Tp5g22970, Tp5g33320, Tp6g15030, Tp6g27430, Tp6g27610,
Tp6g30690, Tp6g31080, Tp6g38320, Tp7g02150

Targets with a motif in a conserved element (297):
Tp3g05050, Tp5g32880, Tp2g25180, Tp4g11710, Tp1g29070, Tp7g27640, Tp4g21780, Tp1g21740, Tp7g18630, Tp5g05300, Tp4g20540, Tp4g14030, Tp6g34200, Tp7g13760, Tp4g00550, Tp3g17550, Tp1g37260, Tp3g00370, Tp6g35440, Tp3g12840, Tp4g15680, Tp5g24890, Tp7g16440, Tp4g01880, Tp2g01020,
Tp6g01990, Tp1g41720, Tp5g21980, Tp3g26830, Tp6g31590, Tp7g37010, Tp5g15170, Tp2g12300, Tp6g32590, Tp7g34170, Tp1g09080, Tp2g02250, Tp6g11370, Tp2g30640, Tp4g02460, Tp3g13950, Tp1g02030, Tp3g17880, Tp1g21960, Tp4g22420, Tp6g25720, Tp1g14040, Tp7g31250, Tp6g38790, Tp4g29280,
Tp1g07910, Tp2g28500, Tp6g15180, Tp5g10770, Tp1g22870, Tp1g28220, Tp2g24680, Tp4g15290, Tp5g35100, Tp3g01370, Tp1g03850, Tp7g02120, Tp5g32910, Tp1g25460, Tp7g31150, Tp7g16980, Tp6g32710, Tp7g21320, Tp4g22110, Tp5g01520, Tp6g23550, Tp4g28080, Tp4g24540, Tp7g00420, Tp5g24650,
Tp4g18940, Tp7g16590, Tp3g09780, Tp4g02830, Tp2g09050, Tp3g18830, Tp6g07300, Tp1g02850, Tp6g19130, Tp5g07190, Tp7g32950, Tp7g20830, Tp4g27850, Tp2g03350, Tp4g13220, Tp7g28170, Tp6g24240, Tp6g08380, Tp5g23850, Tp3g32100, Tp6g25790, Tp4g03450, Tp2g00630, Tp1g24700, Tp4g11860,
Tp1g13200, Tp5g03500, Tp7g14230, Tp7g31240, Tp3g20210, Tp6g23300, Tp3g06490, Tp6g33860, Tp5g08760, Tp6g34090, Tp7g27030, Tp2g29490, Tp2g02510, Tp6g30680, Tp3g03620, Tp3g14740, Tp5g26670, Tp7g32840, Tp7g30870, Tp2g30030, Tp7g11250, Tp2g00550, Tp6g32750, Tp1g27590, Tp3g05150,
Tp4g16370, Tp2g16750, Tp7g27630, Tp1g16580, Tp7g23250, Tp7g34120, Tp2g20150, Tp5g25850, Tp4g11650, Tp5g24150, Tp1g02920, Tp4g11080, Tp5g31480, Tp7g12490, Tp6g17860, Tp2g01900, Tp1g24520, Tp3g20330, Tp4g13050, Tp5g30850, Tp3g32980, Tp3g20610, Tp5g29050, Tp6g34310, Tp3g17860,
Tp5g26280, Tp6g39780, Tp3g20200, Tp4g02690, Tp2g13490, Tp1g27150, Tp7g35590, Tp5g25480, Tp7g34690, Tp4g09380, Tp5g16250, Tp3g16420, Tp2g13080, Tp4g23960, Tp1g27920, Tp3g14210, Tp7g33000, Tp1g13270, Tp5g22910, Tp7g31140, Tp6g02410, Tp3g30120, Tp2g04750, Tp6g12630, Tp1g13610,
Tp3g12600, Tp2g12040, Tp5g21260, Tp6g25510, Tp7g34190, Tp5g32980, Tp6g15120, Tp2g12640, Tp7g31070, Tp2g27410, Tp6g00240, Tp7g18510, Tp7g35400, Tp5g10570, Tp2g17530, Tp5g32070, Tp4g18190, Tp7g02130, Tp6g16970, Tp5g29680, Tp1g35430, Tp4g05980, Tp5g02860, Tp5g01620, Tp6g00520,
Tp6g18720, Tp6g28950, Tp1g04630, Tp5g28950, Tp3g19050, Tp6g13620, Tp5g10930, Tp1g14100, Tp1g24930, Tp4g12910, Tp3g18800, Tp7g36770, Tp4g22410, Tp4g28320, Tp3g15040, Tp3g10580, Tp1g16080, Tp3g30590, Tp6g22730, Tp3g15850, Tp3g10570, Tp3g08110, Tp4g17480, Tp5g33290, Tp1g11720,
Tp6g28440, Tp5g07500, Tp4g26730, Tp5g33640, Tp5g08770, Tp6g39750, Tp2g02680, Tp5g23930, Tp5g10110, Tp3g09600, Tp4g18120, Tp1g02540, Tp6g27600, Tp1g34010, Tp6g19800, Tp3g18280, Tp1g22960, Tp3g13320, Tp5g05310, Tp3g06610, Tp6g32400, Tp5g30550, Tp7g25130, Tp5g32670, Tp5g29880,
Tp2g02240, Tp7g23670, Tp2g23590, Tp3g31800, Tp6g32470, Tp1g28770, Tp5g35120, Tp6g23850, Tp1g34830, Tp6g18460, Tp3g07250, Tp5g06820, Tp3g06480, Tp1g21710, Tp5g26750, Tp1g04030, Tp7g26690, Tp2g22650, Tp5g13820, Tp1g08640, Tp4g16990, Tp6g15070, Tp7g22360, Tp2g28530, Tp5g09810,
Tp6g27920, Tp5g12210, Tp6g38610, Tp4g11330, Tp4g12630, Tp1g23520, Tp5g08340, Tp1g00590, Tp6g27490, Tp1g02860, Tp5g04130, Tp1g04750, Tp6g10130, Tp3g31210, Tp4g27810, Tp4g22500, Tp4g24380, Tp1g41030, Tp3g11390, Tp1g37890, Tp7g28040, Tp2g13350

Regulon: Tp2g29720 targets
